# Chloroalkane and chloroalkene degradation - Alicyclobacillus dauci
KEGG pathway adau00625
Organism: Alicyclobacillus dauci (Prokaryotes > Bacteria > Bacilli > Alicyclobacillus)
Projected from a reference pathway through KEGG orthologs, so not all of it need apply to this organism.
Class: Metabolism > Xenobiotics biodegradation and metabolism

## Reactions
- Formaldehyde => Formate. Formaldehyde + NAD+ + H2O <=> Formate + NADH + H+ (R00604, EC 1.2.1.46). Catalysed by glutathione-independent formaldehyde dehydrogenase: fdhA (NZD86_15660).
- Chloroacetaldehyde => Chloroacetic acid. Chloroacetaldehyde + NAD+ + H2O <=> Chloroacetic acid + NADH + H+ (R05286, EC 1.2.1.3). Catalysed by aldehyde dehydrogenase (NAD+): NZD86_05825, NZD86_06205.
- Chloroacetic acid => Glycolate. Chloroacetic acid + H2O <=> Glycolate + Hydrochloric acid (R05287, EC 3.8.1.2). Catalysed by 2-haloacid dehalogenase: NZD86_09605.
- trans-3-Chloro-2-propene-1-ol => trans-3-Chloroallyl aldehyde. trans-3-Chloro-2-propene-1-ol + NAD+ <=> trans-3-Chloroallyl aldehyde + NADH + H+ (R05233, EC 1.1.1.1). Catalysed by alcohol dehydrogenase: NZD86_19015; S-(hydroxymethyl)glutathione dehydrogenase / alcohol dehydrogenase: NZD86_15060, NZD86_23465.
- trans-3-Chloroallyl aldehyde => trans-3-Chloroacrylic acid. trans-3-Chloroallyl aldehyde + H2O <=> trans-3-Chloroacrylic acid + 2 H+ (R05237, EC 1.2.1.3). Catalysed by aldehyde dehydrogenase (NAD+): NZD86_05825, NZD86_06205.
- cis-3-Chloro-2-propene-1-ol => cis-3-Chloroallyl aldehyde. cis-3-Chloro-2-propene-1-ol + NAD+ <=> cis-3-Chloroallyl aldehyde + NADH + H+ (R05234, EC 1.1.1.1). Catalysed by alcohol dehydrogenase: NZD86_19015; S-(hydroxymethyl)glutathione dehydrogenase / alcohol dehydrogenase: NZD86_15060, NZD86_23465.
- cis-3-Chloroallyl aldehyde => cis-3-Chloroacrylic acid. cis-3-Chloroallyl aldehyde + H2O <=> cis-3-Chloroacrylic acid + 2 H+ (R05238, EC 1.2.1.3). Catalysed by aldehyde dehydrogenase (NAD+): NZD86_05825, NZD86_06205.

## Compounds on the reference map, across all species
CO2; Acetyl-CoA; Glyoxylate; Formate; Formaldehyde; Acetaldehyde; Glycolate; Oxalate; 3-Oxopropanoate; CO; Ethylene glycol; Acetylene; Dichloromethane; Ethylene; Ethylene oxide; trans-1,3-Dichloropropene; cis-1,3-Dichloropropene; trans-3-Chloro-2-propene-1-ol; cis-3-Chloro-2-propene-1-ol; trans-3-Chloroallyl aldehyde; trans-3-Chloroacrylic acid; cis-3-Chloroacrylic acid; 1,2-Dichloroethane; 2-Chloroethanol; Chloroacetaldehyde; Chloroacetic acid; Tetrachloroethene; Trichloroethene; trans-1,2-Dichloroethene; cis-1,2-Dichloroethene; Vinyl chloride; Trichloroethanol; TCE epoxide; Dichloroacetate; Trichloroacetate; Chloral; cis-3-Chloroallyl aldehyde; 1,1,1-Trichloroethane; 1,1-Dichloroethane; Chloroethane; Chloroethylene oxide; 2-Hydroxyethyl-CoM; 2-Chloro-2-hydroxyethyl-CoM

## Related pathways
- Pyruvate metabolism; Glyoxylate and dicarboxylate metabolism; Methane metabolism
